A KEGG organism pathway
Organism: Ornithodoros turicata (relapsing fever tick) (Eukaryotes > Animals > other Arthropods > Chelicerates)
Derived from the reference map by orthology, which does not show that the pathway is active here.
Only part of this genome's gene assignments is listed here.

[Reaction sequence 1]
(1) Uracil <=> 5,6-Dihydrouracil. 5,6-Dihydrouracil + NADP+ <=> Uracil + NADPH + H+ (R00978, EC 1.3.1.2). Catalysed by dihydropyrimidine dehydrogenase (NADP+): su(r) (135391115).
(2) 5,6-Dihydrouracil <=> 3-Ureidopropionate. 5,6-Dihydrouracil + H2O <=> 3-Ureidopropionate (R02269, EC 3.5.2.2). Catalysed by dihydropyrimidinase: 135391276.
(3) 3-Ureidopropionate <=> beta-Alanine. 3-Ureidopropionate + H2O <=> beta-Alanine + CO2 + Ammonia (R00905, EC 3.5.1.6). Catalysed by beta-ureidopropionase: 135370516.
(4) New starting compound: Thymine => (R)-5,6-Dihydrothymine. (R)-5,6-Dihydrothymine + NADP+ <=> Thymine + NADPH + H+ (R01415, EC 1.3.1.2). Catalysed by dihydropyrimidine dehydrogenase (NADP+): su(r).
(5) (R)-5,6-Dihydrothymine => (R)-3-Ureidoisobutyrate. (R)-5,6-Dihydrothymine + H2O <=> (R)-3-Ureidoisobutyrate (R03055, EC 3.5.2.2). Catalysed by dihydropyrimidinase: 135391276.
(6) (R)-3-Ureidoisobutyrate => (R)-3-Amino-2-methylpropanoate. (R)-3-Ureidoisobutyrate + H2O <=> (R)-3-Amino-2-methylpropanoate + CO2 + Ammonia (R04666, EC 3.5.1.6). Catalysed by beta-ureidopropionase: 135370516.

[Further reactions]
  Propanoyl-CoA <=> Propenoyl-CoA. Electron-transferring flavoprotein + Propanoyl-CoA <=> Reduced electron-transferring flavoprotein + Propenoyl-CoA (R04432, EC 1.3.8.1). Catalysed by butyryl-CoA dehydrogenase: Arc42 (135370960).
  3-Oxopropanoate => Acetyl-CoA. 3-Oxopropanoate + CoA + NAD+ <=> Acetyl-CoA + CO2 + NADH + H+ (R00705, EC 1.2.1.18, 1.2.1.27). Catalysed by malonate-semialdehyde dehydrogenase (acetylating) / methylmalonate-semialdehyde dehydrogenase: 135397106.
  3-Oxopropanoate => Acetyl-CoA. 3-Oxopropanoate + CoA + NADP+ <=> Acetyl-CoA + CO2 + NADPH + H+ (R00706, EC 1.2.1.18). Catalysed by malonate-semialdehyde dehydrogenase (acetylating) / methylmalonate-semialdehyde dehydrogenase: 135397106.

The pathway described above: beta-Alanine metabolism - Ornithodoros turicata (relapsing fever tick)
KEGG pathway oti00410
Class: Metabolism > Metabolism of other amino acids

[Modules complete in this genome]
  Pyrimidine degradation, uracil => beta-alanine, thymine => 3-aminoisobutanoate (M00046)
